Clvs1
Organism: Mus musculus (translated from human by orthology)
Evidence: text mining, prediction, high-throughput screens or automatic expansion of pathway diagrams; not curated as such by hand
Identifier: Q9D4C9
Protein name: Clavesin-1

Text-mined or predicted regulation:
1. Transcription factors without a cited paper, each regulates transcription of Clvs1: Arnt, Atf2, Atf7, Batf, E2f5, Gm28047, Grhl2, Hif1a, Irf4, Junb, Max, Meis1, Myc, Nfkb2, Pax8, Pbx2, Pou5f1, Runx3, Smad1, Sox2, Spi1, Spib, Tcf7, Terf1, Zfp217, Znf750 [ReMap, DoRothEA confidence D]; Cebpa, Ctcf, E2f1, Egr1, Esr1, Foxa1, Gata2, Gata3, Hnf4a, Stat1, Tfap2c [PAZAR, DoRothEA confidence D]; Fos [PAZAR, ReMap, DoRothEA confidence B]; Six2 [HOCOMOCO, ReMap, DoRothEA confidence C]